Gut microbiome atlas model msp_1277: genome-scale metabolic model of unclassified Acidaminococcus (metagenomic species pangenome msp_1277)
An automatically built model of a metagenomic species pangenome from the Human Gut Microbiome Atlas. It has no gene rules.

The model has 1225 reactions, 1255 metabolites and 0 genes. Metabolites by compartment: cytosol 1124, boundary 130, extracellularC 1.
The model file names no subsystems; reactions are grouped by the subsystem or pathway that their identifiers have in BiGG, VMH, KEGG or MetaCyc, so a group may be only a fragment of its pathway.

Subsystems (reactions, genes):
- Reactions with no subsystem: 367, 0
- Transport: 141, 0
- Exchange and demand reactions: 121, 0
- Purine metabolism: 49, 0
- Pyrimidine metabolism: 34, 0
- Cysteine and methionine metabolism: 29, 0
- Phenylalanine, tyrosine and tryptophan biosynthesis: 19, 0
- Glycolysis / Gluconeogenesis: 18, 0
- Arginine and proline metabolism: 18, 0
- Fatty acid biosynthesis: 17, 0
- Lysine biosynthesis: 15, 0
- Terpenoid backbone biosynthesis: 15, 0
- Glycine, serine and threonine metabolism: 14, 0
- Amino sugar and nucleotide sugar metabolism: 12, 0
- Alanine, aspartate and glutamate metabolism: 12, 0
- Histidine metabolism: 12, 0
- Pantothenate and CoA biosynthesis: 11, 0
- Folate biosynthesis: 11, 0
- One carbon pool by folate: 11, 0
- Nicotinate and nicotinamide metabolism: 10, 0
- Butanoate metabolism: 10, 0
- Citrate cycle (TCA cycle): 10, 0
- Galactose metabolism: 10, 0
- Glyoxylate and dicarboxylate metabolism: 10, 0
- Thiamine metabolism: 10, 0
- Glycerolipid metabolism: 10, 0
- Aminoacyl-tRNA biosynthesis: 10, 0
- Porphyrin and chlorophyll metabolism: 9, 0
- Pyruvate metabolism: 9, 0
- Valine, leucine and isoleucine biosynthesis: 9, 0
- Riboflavin metabolism: 8, 0
- Peptidoglycan biosynthesis: 8, 0
- Glutathione metabolism: 7, 0
- Pentose phosphate pathway: 7, 0
- Steroid hormone biosynthesis: 7, 0
- Drug metabolism - other enzymes: 7, 0
- Lipopolysaccharide biosynthesis: 6, 0
- Selenocompound metabolism: 6, 0
- Benzoate degradation: 5, 0
- Vitamin B6 metabolism: 5, 0
- Glycerophospholipid metabolism: 5, 0
- Biotin metabolism: 5, 0
- Ascorbate and aldarate metabolism: 5, 0
- Chloroalkane and chloroalkene degradation: 5, 0
- Phenylalanine metabolism: 4, 0
- D-Glutamine and D-glutamate metabolism: 4, 0
- Starch and sucrose metabolism: 4, 0
- Valine, leucine and isoleucine degradation: 4, 0
- Fructose and mannose metabolism: 4, 0
- Primary bile acid biosynthesis: 4, 0
- Fatty Acid Degradation: 3, 0
- Pentose and glucuronate interconversions: 3, 0
- Methane metabolism: 3, 0
- Sphingolipid metabolism: 3, 0
- Tryptophan metabolism: 3, 0
- alpha-Linolenic acid metabolism: 3, 0
- Streptomycin biosynthesis: 2, 0
- D-Alanine metabolism: 2, 0
- Synthesis and degradation of ketone bodies: 2, 0
- Lysine degradation: 2, 0
- beta-Alanine metabolism: 2, 0
- Carbon fixation in photosynthetic organisms: 2, 0
- Tyrosine metabolism: 2, 0
- Inositol phosphate metabolism: 2, 0
- L-idonate degradation: 2, 0
- Caprolactam degradation: 2, 0
- C5-Branched dibasic acid metabolism: 2, 0
- Cyanoamino acid metabolism: 2, 0
- arsenate detoxification III (mycothiol): 2, 0
- Naphthalene degradation: 2, 0
- (aminomethyl)phosphonate degradation: 1, 0
- Nitrogen metabolism: 1, 0
- pyruvate fermentation to acetate and lactate I: 1, 0
- superpathway of chorismate metabolism: 1, 0
- S-methyl-5-thio-alpha-D-ribose 1-phosphate degradation II: 1, 0
- Ubiquinone and other terpenoid-quinone biosynthesis: 1, 0
- Sulfur metabolism: 1, 0
- Propanoate metabolism: 1, 0
- Fatty acid elongation: 1, 0
- succinoglycan biosynthesis: 1, 0
- sedoheptulose bisphosphate bypass: 1, 0
- L-lysine biosynthesis I: 1, 0
- arachidonate metabolites biosynthesis: 1, 0
- Aminobenzoate degradation: 1, 0
- poly(ribitol phosphate) wall teichoic acid biosynthesis I (B. subtilis): 1, 0
- acetyl-CoA fermentation to butanoate II: 1, 0
- Butirosin and neomycin biosynthesis: 1, 0
- Limonene and pinene degradation: 1, 0
- Biosynthesis of ansamycins: 1, 0
- Biosynthesis of vancomycin group antibiotics: 1, 0
- long-chain fatty acid activation: 1, 0
- N-Glycan biosynthesis: 1, 0
- S-adenosyl-L-methionine cycle I: 1, 0
- Taurine and hypotaurine metabolism: 1, 0
- Ether lipid metabolism: 1, 0
- Glycosphingolipid biosynthesis - ganglio series: 1, 0
- Penicillin and cephalosporin biosynthesis: 1, 0
- vancomycin resistance I: 1, 0
- Biosynthesis of unsaturated fatty acids: 1, 0
- superpathway of cytosolic glycolysis (plants), pyruvate dehydrogenase and TCA cycle: 1, 0
- superpathway of phospholipid biosynthesis I (bacteria): 1, 0
- Arachidonic acid metabolism: 1, 0
- Phosphonate and phosphinate metabolism: 1, 0
- sulfide oxidation III (persulfide dioxygenase): 1, 0
- ATP biosynthesis: 1, 0
- L-leucine degradation I: 1, 0

Biomass reaction Biomass_Bacteria: 54.613 H2O + 59.98 ATP + 0.001787 NAD + 4.5e-05 NADH + 0.000335 NADPH + 0.000112 NADP + 0.000168 CoA + 0.01128 NH3 + 0.000223 FAD + 0.000223 Pyridoxal phosphate + 0.000223 S-Adenosyl-L-methionine + 0.000279 Acetyl-CoA + 0.2557 L-Glutamate + 0.000223 Heme + 0.003008 Mn2+ + 0.5953 Glycine + 0.003008 Zn2+ + 0.4991 L-Alanine + 0.2091 GTP + 0.3334 L-Lysine + 0.2342 L-Aspartate + 0.000223 GSH + 0.00376 Sulfate + 0.2874 L-Arginine + 0.1298 CTP + 0.2557 L-Glutamine + 0.2097 L-Serine + 0.000223 TPP + 0.003008 Cu2+ + 0.1493 L-Methionine + 0.1401 UTP + 0.004512 Ca2+ + 0.05523 L-Tryptophan + 0.18 L-Phenylalanine + 0.134 L-Tyrosine + 3.1e-05 Malonyl-CoA + 9.8e-05 Succinyl-CoA + 0.08899 L-Cysteine + 0.000223 Tetrahydrofolate + 0.004512 Cl- + 0.4378 L-Leucine + 0.02481 dATP + 0.03327 Putrescine + 0.0921 L-Histidine + 0.000223 5-10-Methylenetetrahydrofolate + 0.2148 L-Proline + 0.2342 L-Asparagine + 0.003008 Co2+ + 0.4119 L-Valine + 0.2465 L-Threonine + 0.000223 10-Formyltetrahydrofolate + 0.000223 Chorismate + 0.000223 Riboflavin + 0.02561 dGTP + 0.007519 Mg + 0.006744 Spermidine + 0.2823 L-Isoleucine + 0.000223 5-Methyltetrahydrofolate + 0.02561 dCTP + 0.02481 TTP + 0.000223 Siroheme + 5.5e-05 Bactoprenyl diphosphate + 0.006767 Fe2+ + 0.006767 fe3 + 0.001345 two linked disacharide tripeptide murein units (uncrosslinked, middle of chain) + 0.000605 two disacharide linked murein units, tripeptide crosslinked tetrapeptide (A2pm->D-ala) (middle of chain) + 0.005381 two linked disacharide tetrapeptide murein units (uncrosslinked, middle of chain) + 0.005448 two disacharide linked murein units, tetrapeptide corsslinked tetrapeptide (A2pm->D-ala) (middle of chain) + 0.000673 three disacharide linked murein units (tetrapeptide crosslinked tetrapeptide (A2pm->D-ala) & tetrapeptide corsslinked tetrapeptide (A2pm->D-ala)) (middle of chain) => 59.81 ADP + 58.8062 Phosphate + 0.7498 PPi + 59.81 H+ + Biomass